Glycine biosynthesis I

Organism: Oryza brachyantha
Source: Plant Reactome R-OBR-1119311; GO: glycine biosynthetic process (GO:0006545)

Inferred computationally, by protein orthology, from the curated rice pathway; names of forms and residue numbers follow that pathway's proteins.

Parent pathway: Amino acid biosynthesis

Steps:

Step 1. Glycine hydroxymethyltransferase
Inputs: L-Ser + THF
Outputs: 5,10-methylene-THF + Gly + H2O
Location: cytosol
Catalyst: SHMT [mitochondrial matrix], glycine hydroxymethyltransferase activity (EC 2.1.2.1)
Where:
  L-Ser = L-serine zwitterion
  THF = (6S)-5,6,7,8-tetrahydrofolate(2-)
  5,10-methylene-THF = (6R)-5,10-methylenetetrahydrofolic acid
  Gly = glycine zwitterion
  SHMT = any of OB05G25230, LOC102708325
Follows, from another pathway: dihydrofolate reductase (in Tetrahydrofolate biosynthesis I)
Leads on, in another pathway, to: folylpolyglutamate synthetase (in Folate polyglutamylation I); Formate--tetrahydrofolate ligase (in Folate polyglutamylation I); a 5,10-methylene-tetrahydrofolate+L-glutamate+ATP->a 5,10-methylene-tetrahydrofolate+phosphate+ADP (in Folate polyglutamylation I)

Genes (2): LOC102708325, OB05G25230